AMP biosynthesis via de novo pathway in Algibacter lectus

Class: Purine metabolism. Proteins placed by automatic annotation (unreviewed entries).

Sub-pathway: AMP from IMP
Step 1 of 2: adenylosuccinate synthase (EC 6.3.4.4). Genes: purA (DFQ06_1418, A0A090W0W4)
  IMP + L-aspartate + GTP = N(6)-(1,2-dicarboxyethyl)-AMP + GDP + phosphate + 2 H(+) [RHEA:15753]
Step 2 of 2: adenylosuccinate lyase (EC 4.3.2.2). Genes: DFQ06_2804 (A0A4R8MBD5)
  (2S)-2-[5-amino-1-(5-phospho-beta-D-ribosyl)imidazole-4-carboxamido]succinate = 5-amino-1-(5-phospho-beta-D-ribosyl)imidazole-4-carboxamide + fumarate [RHEA:23920]
  N(6)-(1,2-dicarboxyethyl)-AMP = fumarate + AMP [RHEA:16853]
